EMBL GEMs Enterovibrio nigricans DSM 22720: NAD Metabolism
Organism: Enterovibrio nigricans DSM 22720
5 reactions and 2 genes.
The model file names no subsystems; reactions are grouped by the subsystem or pathway that their identifiers have in BiGG, VMH, KEGG or MetaCyc, so a group may be only a fragment of its pathway.

1. Nicotinate-mononucleotide adenylyltransferase, EC 6.3.5.1
   ATP + Deamino-NAD+ + L-Glutamine + H2O → AMP + L-Glutamate + H+ + NAD+ + Diphosphate  (cytosol)
   Genes: WP_078753475.1

2. Nicotinamide ribonucleotide phosphohydrolase, EC 3.1.3.5
   H2O + NMN → Phosphate + N Ribosylnicotinamide C11H15N2O5  (cytosol)
   Genes: WP_078753342.1

3. Purine nucleoside phosphorylase, EC 2.4.2.1
   Phosphate + N Ribosylnicotinamide C11H15N2O5 ⇌ H+ + Nicotinamide + Alpha-D-Ribose 1-phosphate  (cytosol)

4. Nucleotide phosphatase, EC 2.4.2.1
   H+ + Nicotinate + Alpha-D-Ribose 1-phosphate → Phosphate + Nicotinate D-ribonucleoside  (cytosol)

5. Nicotinate D-ribonucleotide synthase (ATP), EC 2.7.1.173
   ATP + Nicotinate D-ribonucleoside → ADP + H+ + Nicotinate D-ribonucleotide  (cytosol)
   Genes: WP_078753342.1

Genes: WP_078753475.1, WP_078753342.1